UMP biosynthesis via de novo pathway in Erithacus rubecula

Class: Pyrimidine metabolism. Proteins placed by automatic annotation (unreviewed entries).

Sub-pathway: orotate from (S)-dihydroorotate (quinone route)
Step 1 of 1: dihydroorotate dehydrogenase (quinone) (EC 1.3.5.2). Genes: Dhodh (ERIRUB_R03891, A0A7K7GZS8)
  (S)-dihydroorotate + a quinone = orotate + a quinol [RHEA:30187]

Sub-pathway: UMP from orotate
Step 2 of 2: orotidine-5'-phosphate decarboxylase (EC 4.1.1.23); orotate phosphoribosyltransferase (EC 2.4.2.10). Genes: Umps (ERIRUB_R03477, A0A7K7GQ64)
  orotidine 5'-phosphate + H(+) = UMP + CO2 [RHEA:11596]
  orotidine 5'-phosphate + diphosphate = orotate + 5-phospho-alpha-D-ribose 1-diphosphate [RHEA:10380]
